L-tryptophan biosynthesis in Breoghania corrubedonensis

Class: Amino-acid biosynthesis. Proteins placed by automatic annotation (unreviewed entries).

Sub-pathway: L-tryptophan from chorismate
Step 1 of 5: anthranilate synthase (EC 4.1.3.27). Genes: C8N35_11076 (A0A2T5V1G3)
  chorismate + L-glutamine = anthranilate + pyruvate + L-glutamate + H(+) [RHEA:21732]
Step 2 of 5: anthranilate phosphoribosyltransferase (EC 2.4.2.18). Genes: trpD (C8N35_103341, A0A2T5VBN5)
  N-(5-phospho-beta-D-ribosyl)anthranilate + diphosphate = 5-phospho-alpha-D-ribose 1-diphosphate + anthranilate [RHEA:11768]
Step 3 of 5: phosphoribosylanthranilate isomerase (EC 5.3.1.24). Genes: trpF (C8N35_1011290, A0A2T5VHK6)
  N-(5-phospho-beta-D-ribosyl)anthranilate = 1-(2-carboxyphenylamino)-1-deoxy-D-ribulose 5-phosphate [RHEA:21540]
Step 4 of 5: indole-3-glycerol-phosphate synthase (EC 4.1.1.48). Genes: trpC (C8N35_103340, A0A2T5VBN3)
  1-(2-carboxyphenylamino)-1-deoxy-D-ribulose 5-phosphate + H(+) = (1S,2R)-1-C-(indol-3-yl)glycerol 3-phosphate + CO2 + H2O [RHEA:23476]
Step 5 of 5: tryptophan synthase (EC 4.2.1.20). Genes: trpB (C8N35_1011291, A0A2T5VHK7), trpA (C8N35_1011294, A0A2T5VHL5)
  (1S,2R)-1-C-(indol-3-yl)glycerol 3-phosphate + L-serine = D-glyceraldehyde 3-phosphate + L-tryptophan + H2O [RHEA:10532]
